D3ZEH6
Organism: Rattus norvegicus (translated from human by orthology)
Evidence: text mining, prediction, high-throughput screens or automatic expansion of pathway diagrams; not curated as such by hand
Identifier: D3ZEH6

Text-mined or predicted regulation:
1. E2f4 regulates transcription of D3ZEH6 [HTRIdb, PAZAR, DoRothEA confidence D; PMID 17531812]
2. Transcription factors without a cited paper, each regulates transcription of D3ZEH6: A0A8I5ZMQ8 [ENCODE-proximal, PAZAR, DoRothEA confidence D]; A6J8V5, Jund, Pax5 [ENCODE-proximal]; Ets1 [PAZAR, DoRothEA confidence D]; Etv1, Prdm14, Srebf2 [ReMap, DoRothEA confidence D]; Sp4 [HOCOMOCO, JASPAR, ReMap, DoRothEA confidence C]